Protein homeostasis > ubiquitin-proteasome system > N-degron pathways > Pro/N-degron pathway > GID ubiquitination complex > ubiquitin ligase component GID2
Cardamine hirsuta, MapMan bin assignment (PLAZA 5.0)

Identifier: 19.2.1.3.1.2
Parent bin: Protein homeostasis > ubiquitin-proteasome system > N-degron pathways > Pro/N-degron pathway > GID ubiquitination complex

Genes assigned to this bin (3):
- CARHR113990
- CARHR203750
- CARHR246270
